A KEGG organism pathway
Organism: Phaethon lepturus (White-tailed tropicbird) (Eukaryotes > Animals > Birds > other Neoaves)
Genes are placed on KEGG's reference pathway by orthology. The organism may not use every step.

## Reaction sequence 1 (genes listed for only part of it)
(1) D-Glucose 1-phosphate => UDP-glucose. UTP + D-Glucose 1-phosphate <=> Diphosphate + UDP-glucose (R00289, EC 2.7.7.9). Catalysed by UTP--glucose-1-phosphate uridylyltransferase: UGP2 (104625404).
(2) UDP-glucose => Amylose. UDP-glucose + Amylose <=> UDP + Amylose (R00292, EC 2.4.1.11). Catalysed by glycogen synthase: GYS2 (104618074); glycogenin: 104615164, GYG1 (104628285).
(3) From the substrate of step 1: D-Glucose 1-phosphate => ADP-glucose. Reaction R00948. No gene is listed for this step.
(4) ADP-glucose => Amylose. Reaction R02421. No gene is listed for this step.
(5) Amylose <=> Starch (R02110, EC 2.4.1.18). Catalysed by 1,4-alpha-glucan branching enzyme: GBE1 (104616695).

## Reaction sequence 2
(1) Starch => D-Glucose 1-phosphate. Starch + Orthophosphate <=> Amylose + D-Glucose 1-phosphate (R02111, EC 2.4.1.1). Catalysed by glycogen phosphorylase: 104617987, PYGB (104622971); glycogen debranching enzyme: AGL (104621062).
(2) D-Glucose 1-phosphate <=> D-Glucose 6-phosphate (R08639, EC 5.4.2.2). Catalysed by phosphoglucomutase: PGM1 (104622877).

## Further reactions
* D-Glucose => D-Glucose 6-phosphate. ATP + D-Glucose <=> ADP + D-Glucose 6-phosphate (R00299, EC 2.7.1.1, 2.7.1.2). Catalysed by hexokinase: 104620301, HKDC1 (104621577), HK1 (104628395); glucokinase: GCK (104626588).
* D-Glucose 6-phosphate => D-Glucose. D-Glucose 6-phosphate + H2O <=> D-Glucose + Orthophosphate (R00303, EC 3.1.3.9). Catalysed by glucose-6-phosphatase: G6PC3 (104624105), G6PC2 (104615499), G6PC1 (104628715).
* D-Glucose 6-phosphate <=> D-Fructose 6-phosphate (R00771, EC 5.3.1.9). Catalysed by glucose-6-phosphate isomerase: GPI (104617239).
* D-Glucose 1-phosphate => alpha-D-Glucose 1,6-bisphosphate. 3-Phospho-D-glyceroyl phosphate + D-Glucose 1-phosphate <=> 3-Phospho-D-glycerate + alpha-D-Glucose 1,6-bisphosphate (R01660, EC 2.7.1.106). Catalysed by glucose-1,6-bisphosphate synthase: PGM2L1 (104617799).
* Starch <=> Dextrin + Maltose (R02112, EC 3.2.1.1). Catalysed by alpha-amylase: 104614273, 104613845.
* Maltose => D-Glucose. Maltose + H2O <=> 2 D-Glucose (R00028, EC 3.2.1.20). Catalysed by lysosomal alpha-glucosidase: 104616542; neutral alpha-glucosidase C: GANC (104625461).
* Maltodextrin => Maltose. Maltodextrin + H2O <=> Maltose (R11262, EC 3.2.1.1). Catalysed by alpha-amylase: 104614273, 104613845.
* UDP-glucose => D-Glucose 1-phosphate. UDP-glucose + H2O <=> UMP + D-Glucose 1-phosphate (R00287, EC 3.6.1.9). Catalysed by ectonucleotide pyrophosphatase/phosphodiesterase family member 1/3: 104614417, 104623575.
* Sucrose => D-Glucose + D-Fructose. Sucrose + H2O <=> D-Fructose + D-Glucose (R00801, EC 3.2.1.20). Catalysed by lysosomal alpha-glucosidase: 104616542; neutral alpha-glucosidase C: GANC.
* D-Fructose => D-Fructose 6-phosphate. ATP + D-Fructose <=> ADP + D-Fructose 6-phosphate (R00760, EC 2.7.1.1). Catalysed by hexokinase: 104620301, HKDC1, HK1.

## Other genes on the map
* PGM2 (104621805): phosphoglucomutase-2 [K15779; EC 5.4.2.2, 5.4.2.7]

The pathway described above: Starch and sucrose metabolism - Phaethon lepturus (White-tailed tropicbird)
KEGG pathway plet00500
Class: Metabolism > Carbohydrate metabolism

## Modules complete in this genome
* Glycogen degradation, glycogen => glucose-6P (M00855)
* Glycogen biosynthesis, glucose-1P => glycogen/starch (M00854)
